Organism: Macaca mulatta

Receptors in cell-cell communication lists:
1. CADM3: listed by ConnectomeDB2025; inferred from the human pair; PMID 15741237
2. CD96: listed by ConnectomeDB2025; inferred from the human pair; PMID 17971293, 30759143
3. FGFR1: listed by ConnectomeDB2025; inferred from the human pair; PMID 22955284
4. [this ligand]: listed by ConnectomeDB2025; inferred from the human pair; PMID 12011057
5. NECTIN3: listed by ConnectomeDB2025; inferred from the human pair; PMID 11544254, 12011057
6. NECTIN4: listed by ConnectomeDB2025; inferred from the human pair; PMID 11544254, 12011057

Ligand: NECTIN1